A KEGG organism pathway
Organism: Nannochloropsis gaditana (Eukaryotes > Protists > Stramenopiles > Eustigmatophytes)
Projected from a reference pathway through KEGG orthologs, so not all of it need apply to this organism.

Reactions:
- Acetoacetyl-CoA => Acetyl-CoA. 2 Acetyl-CoA <=> CoA + Acetoacetyl-CoA (R00238, EC 2.3.1.9). Catalysed by acetyl-CoA C-acetyltransferase: ACAT (NGA_2099800).
- L-2-Aminoadipate <=> 2-Oxoadipate. L-2-Aminoadipate + 2-Oxoglutarate <=> 2-Oxoadipate + L-Glutamate (R01939, EC 2.6.1.39). Catalysed by kynurenine/2-aminoadipate aminotransferase: ARO8 (NGA_2105700), AADAT (NGA_2018300).
- L-Hydroxylysine => 5-Phosphooxy-L-lysine. GTP + L-Hydroxylysine <=> GDP + 5-Phosphooxy-L-lysine (R03378, EC 2.7.1.81). Catalysed by hydroxylysine kinase: NGA_0689900.
- 4-Trimethylammoniobutanoate => Carnitine. 4-Trimethylammoniobutanoate + 2-Oxoglutarate + Oxygen <=> Carnitine + Succinate + CO2 (R02397, EC 1.14.11.1). Catalysed by gamma-butyrobetaine dioxygenase: NGA_0602100.

The pathway described above: Lysine degradation - Nannochloropsis gaditana
KEGG pathway ngd00310
Class: Metabolism > Amino acid metabolism
